# Tyrosine metabolism - Mycolicibacterium rhodesiae
KEGG pathway mrh00350
Organism: Mycolicibacterium rhodesiae (Prokaryotes > Bacteria > Actinomycetota > Mycolicibacterium)
Genes are placed on KEGG's reference pathway by orthology. The organism may not use every step.
Class: Metabolism > Amino acid metabolism

Reactions
* L-Tyrosine <=> 3-(4-Hydroxyphenyl)pyruvate. L-Tyrosine + 2-Oxoglutarate <=> 3-(4-Hydroxyphenyl)pyruvate + L-Glutamate (R00734, EC 2.6.1.9). Catalysed by histidinol-phosphate aminotransferase: MycrhN_0649, MycrhN_1980, MycrhN_4453, MycrhN_5221.
* Homogentisate => 4-Maleylacetoacetate. Homogentisate + Oxygen <=> 4-Maleylacetoacetate (R02519, EC 1.13.11.5). Catalysed by homogentisate 1,2-dioxygenase: MycrhN_0233.
* 3,4-Dihydroxyphenylacetaldehyde => 3,4-Dihydroxyphenylacetate. 3,4-Dihydroxyphenylacetaldehyde + NAD+ + H2O <=> 3,4-Dihydroxyphenylacetate + NADH + H+ (R03300, EC 1.2.1.39). Catalysed by phenylacetaldehyde dehydrogenase: MycrhN_3032.
* 3,4-Dihydroxyphenylacetate => Homovanillate. S-Adenosyl-L-methionine + 3,4-Dihydroxyphenylacetate <=> S-Adenosyl-L-homocysteine + Homovanillate (R03304, EC 2.1.1.6). Catalysed by catechol O-methyltransferase: MycrhN_4693.
* Tyramine => 4-Hydroxyphenylacetaldehyde. Tyramine + H2O + Oxygen <=> 4-Hydroxyphenylacetaldehyde + Ammonia + Hydrogen peroxide (R02382, EC 1.4.3.4). Catalysed by monoamine oxidase: MycrhN_0284, MycrhN_0829, MycrhN_2022.
* 4-Hydroxyphenylacetaldehyde <=> 4-Hydroxyphenylacetate. 4-Hydroxyphenylacetaldehyde + NAD+ + H2O <=> 4-Hydroxyphenylacetate + NADH + H+ (R02695, EC 1.2.1.39). Catalysed by phenylacetaldehyde dehydrogenase: MycrhN_3032.
* 2,4-Dihydroxyhept-2-enedioate => Succinate semialdehyde. Succinate semialdehyde + Pyruvate <=> 2,4-Dihydroxyhept-2-enedioate (R01647, EC 4.1.2.52). Catalysed by 4-hydroxy-2-oxoheptanedioate aldolase: MycrhN_5748, MycrhN_6180.
* Succinate semialdehyde => Succinate. Succinate semialdehyde + NAD+ + H2O <=> Succinate + NADH + H+ (R00713, EC 1.2.1.16). Catalysed by succinate-semialdehyde dehydrogenase / glutarate-semialdehyde dehydrogenase: MycrhN_0115, MycrhN_3309.
* Succinate semialdehyde => Succinate. Succinate semialdehyde + NADP+ + H2O <=> Succinate + NADPH + H+ (R00714, EC 1.2.1.16, 1.2.1.79). Catalysed by succinate-semialdehyde dehydrogenase / glutarate-semialdehyde dehydrogenase: MycrhN_0115, MycrhN_3309.
* Dopamine => 3,4-Dihydroxyphenylacetaldehyde. Dopamine + H2O + Oxygen <=> 3,4-Dihydroxyphenylacetaldehyde + Ammonia + Hydrogen peroxide (R04300, EC 1.4.3.4). Catalysed by monoamine oxidase: MycrhN_0284, MycrhN_0829, MycrhN_2022.
* Dopamine => 3-Methoxytyramine. S-Adenosyl-L-methionine + Dopamine <=> S-Adenosyl-L-homocysteine + 3-Methoxytyramine (R04301, EC 2.1.1.6). Catalysed by catechol O-methyltransferase: MycrhN_4693.
* 3-Methoxytyramine => 3-Methoxy-4-hydroxyphenylacetaldehyde. 3-Methoxytyramine + H2O + Oxygen <=> 3-Methoxy-4-hydroxyphenylacetaldehyde + Hydrogen peroxide + Ammonia (R04890, EC 1.4.3.4). Catalysed by monoamine oxidase: MycrhN_0284, MycrhN_0829, MycrhN_2022.
* L-Noradrenaline => 3,4-Dihydroxymandelaldehyde. L-Noradrenaline + H2O + Oxygen <=> 3,4-Dihydroxymandelaldehyde + Ammonia + Hydrogen peroxide (R02532, EC 1.4.3.4). Catalysed by monoamine oxidase: MycrhN_0284, MycrhN_0829, MycrhN_2022.
* 3,4-Dihydroxymandelate <=> 3-Methoxy-4-hydroxymandelate. S-Adenosyl-L-methionine + 3,4-Dihydroxymandelate <=> S-Adenosyl-L-homocysteine + 3-Methoxy-4-hydroxymandelate (R04887, EC 2.1.1.6). Catalysed by catechol O-methyltransferase: MycrhN_4693.
* L-Noradrenaline => L-Normetanephrine. S-Adenosyl-L-methionine + L-Noradrenaline <=> S-Adenosyl-L-homocysteine + L-Normetanephrine (R02534, EC 2.1.1.6). Catalysed by catechol O-methyltransferase: MycrhN_4693.
* L-Normetanephrine => 3-Methoxy-4-hydroxyphenylglycolaldehyde. L-Normetanephrine + H2O + Oxygen <=> 3-Methoxy-4-hydroxyphenylglycolaldehyde + Ammonia + Hydrogen peroxide (R04893, EC 1.4.3.4). Catalysed by monoamine oxidase: MycrhN_0284, MycrhN_0829, MycrhN_2022.
* L-Adrenaline => 3,4-Dihydroxymandelaldehyde. L-Adrenaline + H2O + Oxygen <=> 3,4-Dihydroxymandelaldehyde + Methylamine + Hydrogen peroxide (R02919, EC 1.4.3.4). Catalysed by monoamine oxidase: MycrhN_0284, MycrhN_0829, MycrhN_2022.
* L-Adrenaline => L-Metanephrine. S-Adenosyl-L-methionine + L-Adrenaline <=> S-Adenosyl-L-homocysteine + L-Metanephrine (R02920, EC 2.1.1.6). Catalysed by catechol O-methyltransferase: MycrhN_4693.
* L-Metanephrine => 3-Methoxy-4-hydroxyphenylglycolaldehyde. L-Metanephrine + H2O + Oxygen <=> 3-Methoxy-4-hydroxyphenylglycolaldehyde + Hydrogen peroxide + Methylamine (R04894, EC 1.4.3.4). Catalysed by monoamine oxidase: MycrhN_0284, MycrhN_0829, MycrhN_2022.
* 3,4-Dihydroxyphenylethyleneglycol <=> 3,4-Dihydroxymandelaldehyde. 3,4-Dihydroxyphenylethyleneglycol + NAD+ <=> 3,4-Dihydroxymandelaldehyde + NADH + H+ (R04880, EC 1.1.1.1). Catalysed by S-(hydroxymethyl)glutathione dehydrogenase / alcohol dehydrogenase: MycrhN_2407; alcohol dehydrogenase, propanol-preferring: MycrhN_4847.
* 3,4-Dihydroxyphenylethyleneglycol => 3-Methoxy-4-hydroxyphenylethyleneglycol. S-Adenosyl-L-methionine + 3,4-Dihydroxyphenylethyleneglycol <=> S-Adenosyl-L-homocysteine + 3-Methoxy-4-hydroxyphenylethyleneglycol (R04881, EC 2.1.1.6). Catalysed by catechol O-methyltransferase: MycrhN_4693.
